Hopanoid biosynthesis in Gloeomargarita lithophora Alchichica-D10

Class: Secondary metabolite biosynthesis. Proteins placed by automatic annotation (unreviewed entries).

Other members. Genes: sqhC (GlitD10_2049, A0A1J0AEN2)
